Biotin metabolism - Rhodococcus erythropolis CCM2595
KEGG pathway rey00780
Organism: Rhodococcus erythropolis CCM2595 (Prokaryotes > Bacteria > Actinomycetota > Rhodococcus)
Genes are placed on KEGG's reference pathway by orthology. The organism may not use every step.
Class: Metabolism > Metabolism of cofactors and vitamins

Biotin (vitamin H or vitamin B7) is the essential cofactor of biotin-dependent carboxylases, such as pyruvate carboxylase and acetyl-CoA carboxylase. Mammals cannot synthesize biotin, while in bacteria, fungi, and plants it is synthesized from pimelate thioester through different pathways. In E. coli and many organisms, pimelate thioester is derived from malonyl-ACP. The pathway starts with the methylation to malonyl-ACP methyl ester, followed by the fatty acid chain elongation cycle to form pimeloyl-ACP methyl ester, which is then demethylated to form pimeloyl-ACP. Pimeloyl-ACP is converted to biotin through the final four steps in the biotin bicyclic ring assembly, which are conserved among biotin-producing organisms. In B. subtilis, biotin is derived from pimeloyl-ACP formed by oxidative cleavage of long-chain acyl-ACPs. Some bacteria synthesize biotin from pimeloyl-CoA derived from pimelate. Biotin is covalently attached to biotin-dependent carboxylase by biotin protein ligase, also known as holocarboxylase synthase in mammals, to form an active holocarboxylase. After degradation of the biotinylated carboxylase into biocytin, it is further degraded by biotinidase to release free biotin, which is recycled in holocarboxylase synthesis. Biotin is catabolized by beta-oxidation of the valeric acid side chain or oxidation of sulfur in the heterocyclic ring.

Biotin biosynthesis, pimeloyl-ACP/CoA => biotin (module M00123, complete in this genome):
Step 1: Pimeloyl-[acyl-carrier protein] => 8-Amino-7-oxononanoate. Pimeloyl-[acyl-carrier protein] + L-Alanine <=> 8-Amino-7-oxononanoate + Acyl-carrier protein + CO2 (R10124, EC 2.3.1.47). Catalysed by 8-amino-7-oxononanoate synthase: O5Y_05720, O5Y_16020.
Step 2: New starting compound: Pimeloyl-CoA => 8-Amino-7-oxononanoate. Pimeloyl-CoA + L-Alanine <=> 8-Amino-7-oxononanoate + CoA + CO2 (R03210, EC 2.3.1.47). Catalysed by 8-amino-7-oxononanoate synthase: O5Y_05720, O5Y_16020.
Step 3: 8-Amino-7-oxononanoate => 7,8-Diaminononanoate. S-Adenosyl-L-methionine + 8-Amino-7-oxononanoate <=> S-Adenosyl-4-methylthio-2-oxobutanoate + 7,8-Diaminononanoate (R03231, EC 2.6.1.62). Catalysed by adenosylmethionine---8-amino-7-oxononanoate aminotransferase: O5Y_16025.
Step 4: 7,8-Diaminononanoate => Dethiobiotin. ATP + 7,8-Diaminononanoate + CO2 <=> ADP + Orthophosphate + Dethiobiotin (R03182, EC 6.3.3.3). Catalysed by dethiobiotin synthetase: bioD (O5Y_16015).
Step 5: Dethiobiotin => Biotin. Dethiobiotin + Sulfur donor + 2 S-Adenosyl-L-methionine + 2 e- + 2 H+ <=> Biotin + 2 L-Methionine + 2 5'-Deoxyadenosine (R01078, EC 2.8.1.6). Catalysed by biotin synthase: O5Y_15940.

Further reactions:
3-Ketoglutaryl-[acp] methyl ester => 3-Hydroxyglutaryl-[acp] methyl ester. 3-Ketoglutaryl-[acp] methyl ester + NADPH + H+ <=> 3-Hydroxyglutaryl-[acp] methyl ester + NADP+ (R10116, EC 1.1.1.100). Catalysed by 3-oxoacyl-[acyl-carrier protein] reductase: O5Y_03950, fabG2 (O5Y_05075), O5Y_17130, O5Y_22545, O5Y_22945, O5Y_23235, O5Y_23315, O5Y_23325, O5Y_23490, O5Y_24015, fabG4 (O5Y_24650), O5Y_24800, O5Y_25960, O5Y_26135.
3-Ketopimeloyl-[acp] methyl ester => 3-Hydroxypimeloyl-[acp] methyl ester. 3-Ketopimeloyl-[acp] methyl ester + NADPH + H+ <=> 3-Hydroxypimeloyl-[acp] methyl ester + NADP+ (R10120, EC 1.1.1.100). Catalysed by 3-oxoacyl-[acyl-carrier protein] reductase: O5Y_03950, fabG2, O5Y_17130, O5Y_22545, O5Y_22945, O5Y_23235, O5Y_23315, O5Y_23325, O5Y_23490, O5Y_24015, fabG4, O5Y_24800, O5Y_25960, O5Y_26135.
8-Amino-7-(carboxyamino)nonanoate => Dethiobiotin. 8-Amino-7-(carboxyamino)nonanoate + ATP <=> Dethiobiotin + ADP + Orthophosphate (R12934, EC 6.3.3.3). Catalysed by dethiobiotin synthetase: bioD.
Biotin => Biotinyl-5'-AMP. ATP + Biotin <=> Diphosphate + Biotinyl-5'-AMP (R01074, EC 6.3.4.15). Catalysed by BirA family transcriptional regulator, biotin operon repressor / biotin---[acetyl-CoA-carboxylase] ligase: O5Y_10180.
Biotinyl-5'-AMP => Holo-[carboxylase]. Biotinyl-5'-AMP + Apo-[carboxylase] <=> AMP + Holo-[carboxylase] (R05145, EC 6.3.4.15). Catalysed by BirA family transcriptional regulator, biotin operon repressor / biotin---[acetyl-CoA-carboxylase] ligase: O5Y_10180.
Biotin sulfoxide => Biotin. Biotin sulfoxide + NADPH + H+ <=> Biotin + NADP+ + H2O (R10127, EC 1.-.-.-). Catalysed by biotin/methionine sulfoxide reductase: O5Y_13130.

Modules complete in this genome:
Biotin biosynthesis, pimeloyl-ACP/CoA => biotin (M00123)
